Target: Clec2d11
Organism: Rattus norvegicus (translated from human by orthology)
Identifier: Q0H8B9
Protein name: C-type lectin domain family 2 member D11

Regulation collected from pathway and interaction resources:
A0A8I6AB27 acts on Clec2d11 [CellPhoneDB, HINT, HPRD, LRdb, connectomeDB2020; PMID 24223577, 36028489, 12858173, 14990792]
Klrb1 (Killer cell lectin-like receptor subfamily B member 1) acts on Clec2d11 [CellPhoneDB, HINT, HPRD, LRdb, connectomeDB2020; PMID 24223577, 36028489, 12858173, 14990792]
Klrb1f (Killer cell lectin-like receptor subfamily B member 1F) acts on Clec2d11 [CellPhoneDB, HINT, HPRD, LRdb, connectomeDB2020; PMID 24223577, 36028489, 12858173, 14990792]
Foxp3 regulates transcription of Clec2d11 [HTRIdb; PMID 20554955]
Sp1 (Transcription factor Sp1) induces transcription of Clec2d11 [ExTRI, NTNU.Curated; PMID 19127542]
Sp7 induces transcription of Clec2d11 [ExTRI, NTNU.Curated; PMID 19127542]
Binding partners, no direction known: A0A0G2JV27 [HuRI, IntAct; PMID 32296183]; Ermp1 [HINT, HuRI; PMID 33961781]; Klrc1 [HuRI, IntAct; PMID 32296183]; Klrc3 [HuRI, IntAct; PMID 32296183]